# Cell wall organisation > hemicellulose > xyloglucan > modification and degradation > xyloglucan O-acetyltransferase (AXY9)

Organism: Brassica rapa
Source: MapMan bin assignment (PLAZA 5.0)

Genes assigned to this bin (1):
- BraSC90t46712Z

Identifier: 21.2.1.2.1
Parent bin: Cell wall organisation > hemicellulose > xyloglucan > modification and degradation
